Pathway: Folate biosynthesis - Tepiditoga spiralis
KEGG pathway ocy00790
Organism: Tepiditoga spiralis (Prokaryotes > Bacteria > Thermotogota > Tepiditoga)
Projected from a reference pathway through KEGG orthologs, so not all of it need apply to this organism.
Class: Metabolism > Metabolism of cofactors and vitamins

Tetrahydrofolate biosynthesis, GTP => THF (module M00126, complete in this genome):
Step 1: GTP => Formamidopyrimidine nucleoside triphosphate. GTP + H2O <=> Formamidopyrimidine nucleoside triphosphate (R00428, EC 3.5.4.16). Catalysed by GTP cyclohydrolase IA: folE (OSSY52_18610).
Step 2: Formamidopyrimidine nucleoside triphosphate => 2,5-Diaminopyrimidine nucleoside triphosphate. Formamidopyrimidine nucleoside triphosphate + H2O <=> 2,5-Diaminopyrimidine nucleoside triphosphate + Formate (R05046, EC 3.5.4.16). Catalysed by GTP cyclohydrolase IA: folE.
Step 3: 2,5-Diaminopyrimidine nucleoside triphosphate <=> 2,5-Diamino-6-(5'-triphosphoryl-3',4'-trihydroxy-2'-oxopentyl)-amino-4-oxopyrimidine (R05048, EC 3.5.4.16). Catalysed by GTP cyclohydrolase IA: folE.
Step 4: 2,5-Diamino-6-(5'-triphosphoryl-3',4'-trihydroxy-2'-oxopentyl)-amino-4-oxopyrimidine => 7,8-Dihydroneopterin 3'-triphosphate. 7,8-Dihydroneopterin 3'-triphosphate + H2O <=> 2,5-Diamino-6-(5'-triphosphoryl-3',4'-trihydroxy-2'-oxopentyl)-amino-4-oxopyrimidine (R04639, EC 3.5.4.16). Catalysed by GTP cyclohydrolase IA: folE.
Step 5: 7,8-Dihydroneopterin 3'-triphosphate => Dihydroneopterin phosphate. Reaction R04638. No gene is listed for this step.
Step 6: Dihydroneopterin phosphate => 7,8-Dihydroneopterin. Reaction R04621. No gene is listed for this step.
Alternative to steps 5-6: 7,8-Dihydroneopterin 3'-triphosphate => 7,8-Dihydroneopterin. 7,8-Dihydroneopterin 3'-triphosphate + 3 H2O <=> 7,8-Dihydroneopterin + 3 Orthophosphate (R04620, EC 3.1.3.1). Catalysed by alkaline phosphatase: OSSY52_20910.
Step 7: 7,8-Dihydroneopterin => 6-(Hydroxymethyl)-7,8-dihydropterin. 7,8-Dihydroneopterin <=> Glycolaldehyde + 6-(Hydroxymethyl)-7,8-dihydropterin (R03504, EC 4.1.2.25). Catalysed by 7,8-dihydroneopterin aldolase/epimerase/oxygenase: folB (OSSY52_18630).
Step 8: 6-(Hydroxymethyl)-7,8-dihydropterin => 6-Hydroxymethyl-7,8-dihydropterin diphosphate. ATP + 6-(Hydroxymethyl)-7,8-dihydropterin <=> AMP + 6-Hydroxymethyl-7,8-dihydropterin diphosphate (R03503, EC 2.7.6.3). Catalysed by 2-amino-4-hydroxy-6-hydroxymethyldihydropteridine diphosphokinase: folK (OSSY52_18640).
Step 9: From the product of step 7: 6-(Hydroxymethyl)-7,8-dihydropterin => Dihydropteroate. 6-(Hydroxymethyl)-7,8-dihydropterin + 4-Aminobenzoate <=> Dihydropteroate + H2O (R03066, EC 2.5.1.15). Catalysed by dihydropteroate synthase: folP (OSSY52_18620).
Step 10: From the product of step 8: 6-Hydroxymethyl-7,8-dihydropterin diphosphate => Dihydropteroate. 6-Hydroxymethyl-7,8-dihydropterin diphosphate + 4-Aminobenzoate <=> Diphosphate + Dihydropteroate (R03067, EC 2.5.1.15). Catalysed by dihydropteroate synthase: folP.
Step 11: Dihydropteroate => Dihydrofolate. ATP + Dihydropteroate + L-Glutamate <=> ADP + Orthophosphate + Dihydrofolate (R02237, EC 6.3.2.12, 6.3.2.17). Catalysed by dihydrofolate synthase / folylpolyglutamate synthase: OSSY52_06190.
Step 12: Dihydrofolate <=> Tetrahydrofolate. Tetrahydrofolate + NAD+ <=> Dihydrofolate + NADH + H+ (R00936, EC 1.5.1.3). Catalysed by dihydrofolate reductase: folA (OSSY52_00900). Alternatively: Tetrahydrofolate + NADP+ <=> Dihydrofolate + NADPH + H+ (R00939, EC 1.5.1.3). Catalysed by dihydrofolate reductase: folA.

Further reactions:
GTP => 2,5-Diamino-6-(5-phospho-D-ribosylamino)pyrimidin-4(3H)-one. GTP + 4 H2O <=> Formate + 2,5-Diamino-6-(5-phospho-D-ribosylamino)pyrimidin-4(3H)-one + 2 Orthophosphate (R00425, EC 3.5.4.25). Catalysed by 3,4-dihydroxy 2-butanone 4-phosphate synthase / GTP cyclohydrolase II: ribBA (OSSY52_16570).
7,8-Dihydroneopterin => 7,8-Dihydroxanthopterin. 7,8-Dihydroneopterin + Oxygen <=> 7,8-Dihydroxanthopterin + Formate + Glycolaldehyde (R11037, EC 1.13.11.81). Catalysed by 7,8-dihydroneopterin aldolase/epimerase/oxygenase: folB.
7,8-Dihydroneopterin <=> 7,8-Dihydromonapterin (R11073, EC 5.1.99.8). Catalysed by 7,8-dihydroneopterin aldolase/epimerase/oxygenase: folB.
4-(beta-D-Ribofuranosyl)aniline 5'-phosphate + 6-Hydroxymethyl-7,8-dihydropterin diphosphate => N-[(7,8-Dihydropterin-6-yl)methyl]-4-(beta-D-ribofuranosyl)aniline 5'-phosphate. 6-Hydroxymethyl-7,8-dihydropterin diphosphate + 4-(beta-D-Ribofuranosyl)aniline 5'-phosphate <=> N-[(7,8-Dihydropterin-6-yl)methyl]-4-(beta-D-ribofuranosyl)aniline 5'-phosphate + Diphosphate (R10339, EC 2.5.1.105). Catalysed by 7,8-dihydropterin-6-yl-methyl-4-(beta-D-ribofuranosyl)aminobenzene 5'-phosphate synthase: OSSY52_14670.
Dihydrofolate <=> Folate. Dihydrofolate + NAD+ <=> Folate + NADH + H+ (R02235, EC 1.5.1.3). Catalysed by dihydrofolate reductase: folA.
Folate => Tetrahydrofolate. Tetrahydrofolate + 2 NAD+ <=> Folate + 2 NADH + 2 H+ (R00937, EC 1.5.1.3). Catalysed by dihydrofolate reductase: folA.
Tetrahydrofolate <=> THF-L-glutamate. ATP + Tetrahydrofolate + L-Glutamate <=> ADP + Orthophosphate + THF-L-glutamate (R00942, EC 6.3.2.17). Catalysed by dihydrofolate synthase / folylpolyglutamate synthase: OSSY52_06190.
Folate => Tetrahydrofolate. Tetrahydrofolate + 2 NADP+ <=> Folate + 2 NADPH + 2 H+ (R00940, EC 1.5.1.3). Catalysed by dihydrofolate reductase: folA.
Dihydrofolate <=> Folate. Dihydrofolate + NADP+ <=> Folate + NADPH + H+ (R02236, EC 1.5.1.3). Catalysed by dihydrofolate reductase: folA.
7,8-Dihydrobiopterin => Tetrahydrobiopterin. Tetrahydrobiopterin + NADP+ <=> 7,8-Dihydrobiopterin + NADPH + H+ (R11765, EC 1.5.1.3). Catalysed by dihydrofolate reductase: folA.
Molybdoenzyme molybdenum cofactor => Cytidylyl molybdenum cofactor. Molybdoenzyme molybdenum cofactor + CTP <=> Cytidylyl molybdenum cofactor + Diphosphate (R11582, EC 2.7.7.76). Catalysed by molybdenum cofactor cytidylyltransferase: OSSY52_01370.
Chorismate => 4-Amino-4-deoxychorismate. Chorismate + L-Glutamine <=> 4-Amino-4-deoxychorismate + L-Glutamate (R01716, EC 2.6.1.85). Catalysed by para-aminobenzoate synthetase component II: pabA (OSSY52_18580); para-aminobenzoate synthetase component I: pabB (OSSY52_18590).
THF-polyglutamate <=> THF-polyglutamate. ATP + THF-polyglutamate(n) + L-Glutamate <=> ADP + Orthophosphate + THF-polyglutamate(n+1) (R04241, EC 6.3.2.17). Catalysed by dihydrofolate synthase / folylpolyglutamate synthase: OSSY52_06190.

Compounds on the reference map, across all species:
GTP; Tetrahydrofolate; 5-Phospho-alpha-D-ribose 1-diphosphate; 4-Hydroxybenzoate; Chorismate; Glycolaldehyde; Dihydrobiopterin; Tetrahydrobiopterin; Dihydrofolate; Folate; 4-Aminobenzoate; Sepiapterin; Dihydropteroate; 5,6,7,8-Tetrahydromethanopterin; 6-(Hydroxymethyl)-7,8-dihydropterin; 2,5-Diamino-6-(5-phospho-D-ribosylamino)pyrimidin-4(3H)-one; Pyrimidodiazepine; 7,8-Dihydrobiopterin; THF-polyglutamate; 6-Pyruvoyltetrahydropterin; 6-Lactoyl-5,6,7,8-tetrahydropterin; 6-Hydroxymethyl-7,8-dihydropterin diphosphate; 7,8-Dihydroneopterin; 7,8-Dihydroneopterin 3'-triphosphate; Formamidopyrimidine nucleoside triphosphate; 2,5-Diaminopyrimidine nucleoside triphosphate; Molybdopterin; Dihydroneopterin phosphate; Neopterin; 7,8-Dihydromethanopterin; 2,5-Diamino-6-(5'-triphosphoryl-3',4'-trihydroxy-2'-oxopentyl)-amino-4-oxopyrimidine; Biopterin; THF-L-glutamate; 4-Amino-4-deoxychorismate; 4a-Hydroxytetrahydrobiopterin; 7-Cyano-7-carbaguanine; 7-Aminomethyl-7-carbaguanine; Molybdoenzyme molybdenum cofactor; Precursor Z; Tetrahydrosarcinapterin; Adenylated molybdopterin; Guanylyl molybdenum cofactor; 6-Carboxy-5,6,7,8-tetrahydropterin; 7-Carboxy-7-carbaguanine; L-threo-Tetrahydrobiopterin; 4-(beta-D-Ribofuranosyl)aniline 5'-phosphate; N-[(7,8-Dihydropterin-6-yl)methyl]-4-(beta-D-ribofuranosyl)aniline 5'-phosphate; 7,8-Dihydroneopterin 2'-phosphate; 7,8-Dihydroneopterin 2',3'-cyclic phosphate; 5,6,7,8-Tetrahydromonapterin; 7,8-Dihydromonapterin; 7,8-Dihydroxanthopterin; 7,8-Dihydromonapterin 3'-triphosphate; 4-(beta-D-Ribofuranosyl)phenol 5'-phosphate; (8S)-3',8-Cyclo-7,8-dihydroguanosine 5'-triphosphate; Cytidylyl molybdenum cofactor; Thio-molybdenum cofactor; 6-(1'-Hydroxy-2'-oxopropyl)-tetrahydropterin

Modules complete in this genome:
Tetrahydrofolate biosynthesis, GTP => THF (M00126)

Related pathways:
Purine metabolism; Benzoate degradation; Phenylalanine, tyrosine and tryptophan biosynthesis; One carbon pool by folate; Methane metabolism
